Cysteine and methionine metabolism - Peptoniphilus genitalis
KEGG pathway pgk00270
Organism: Peptoniphilus genitalis (Prokaryotes > Bacteria > other Bacillota > Peptoniphilus)
Genes are placed on KEGG's reference pathway by orthology. The organism may not use every step.
Only part of this genome's gene assignments is listed here.
Class: Metabolism > Amino acid metabolism

[Cysteine biosynthesis, serine => cysteine (module M00021, complete in this genome)]
(1) L-Serine <=> O-Acetyl-L-serine. L-Serine + Acetyl-CoA <=> O-Acetyl-L-serine + CoA (R00586, EC 2.3.1.30). Catalysed by serine O-acetyltransferase: M9426_07075.
(2) O-Acetyl-L-serine + Hydrogen sulfide => L-Cysteine. O-Acetyl-L-serine + Hydrogen sulfide <=> L-Cysteine + Acetate (R00897, EC 2.5.1.47). Catalysed by cysteine synthase: cysK (M9426_07080).

[Further reactions]
- 5'-Methylthioadenosine => S-Methyl-5-thio-D-ribose 1-phosphate. 5'-Methylthioadenosine + Orthophosphate <=> Adenine + S-Methyl-5-thio-D-ribose 1-phosphate (R01402, EC 2.4.2.28). Catalysed by purine-nucleoside/S-methyl-5'-thioadenosine phosphorylase / adenosine deaminase: pgeF (M9426_01475).
- L-Homoserine <=> O-Succinyl-L-homoserine. Succinyl-CoA + L-Homoserine <=> CoA + O-Succinyl-L-homoserine (R01777, EC 2.3.1.46). Catalysed by homoserine O-succinyltransferase/O-acetyltransferase: metA (M9426_03995).
- L-Cystathionine => L-Homocysteine. L-Cystathionine + H2O <=> L-Homocysteine + Ammonia + Pyruvate (R01286, EC 4.4.1.13). Catalysed by cysteine-S-conjugate beta-lyase: M9426_05115.
- S-Adenosyl-L-methionine => S-Adenosyl-L-homocysteine. S-Adenosyl-L-methionine + DNA cytosine <=> S-Adenosyl-L-homocysteine + 5-Methylcytosine in DNA (R04858, EC 2.1.1.37). Catalysed by DNA (cytosine-5)-methyltransferase 1: dcm (M9426_02130).
- L-Homoserine => O-Acetyl-L-homoserine. Acetyl-CoA + L-Homoserine <=> CoA + O-Acetyl-L-homoserine (R01776, EC 2.3.1.31). Catalysed by homoserine O-succinyltransferase/O-acetyltransferase: metA.
- 2-Oxobutanoate <=> (S)-2-Aminobutanoate. (S)-2-Aminobutanoate + 2-Oxoglutarate <=> 2-Oxobutanoate + L-Glutamate (R10991, EC 2.6.1.42). Catalysed by branched-chain amino acid aminotransferase: M9426_03535.
- L-Cysteine <=> Pyruvate. L-Cysteine + H2O <=> Hydrogen sulfide + Pyruvate + Ammonia (R00782, EC 4.4.1.13). Catalysed by cysteine-S-conjugate beta-lyase: M9426_05115.
- L-Cystine => Thiocysteine. L-Cystine + H2O <=> Pyruvate + Ammonia + Thiocysteine (R02408, EC 4.4.1.13). Catalysed by cysteine-S-conjugate beta-lyase: M9426_05115.
- L-Serine => Dehydroalanine. L-Serine <=> Dehydroalanine + H2O (R00590, EC 4.3.1.17). Catalysed by L-serine dehydratase: sdaAB (M9426_05145), sdaAA (M9426_05150).
- O-Phospho-L-serine => L-Cysteine. O-Phospho-L-serine + Hydrogen sulfide <=> L-Cysteine + Orthophosphate (R07274, EC 2.5.1.47). Catalysed by cysteine synthase: cysK.

[Modules complete in this genome]
- Cysteine biosynthesis, serine => cysteine (M00021)
